L-methionine biosynthesis via salvage pathway in Dysosmobacter welbionis

Class: Amino-acid biosynthesis. Proteins placed by automatic annotation (unreviewed entries).

Sub-pathway: L-methionine from S-methyl-5-thio-alpha-D-ribose 1-phosphate
Step 1 of 6: S-methyl-5-thioribose-1-phosphate isomerase (EC 5.3.1.23). Genes: mtnA (EIO64_06500, A0A4D7AMW6)
  5-(methylsulfanyl)-alpha-D-ribose 1-phosphate = 5-(methylsulfanyl)-D-ribulose 1-phosphate [RHEA:19989]

Not placed at a step:
Other members. Genes: mtnN (EIO64_01640, A0A4D7AQM3)
